ABC transporters - Mesomycoplasma flocculare
KEGG pathway mfq02010
Organism: Mesomycoplasma flocculare (Prokaryotes > Bacteria > Mycoplasmatota > Mesomycoplasma)
Genes are placed on KEGG's reference pathway by orthology. The organism may not use every step.
Class: Environmental Information Processing > Membrane transport

Interactions and regulation (reference wiring, genes placed by orthology)
  Key: -> activation, -| inhibition, => induced expression, =| repressed expression, --- binding, -+- dissociation, ..> indirect effect, -/- lost interaction, ... state change.
  Orthophosphoric monoester is linked to the complex of MYF_01410 [phnC] + MYF_01415 [phnE] + MYF_01405 [phnD] (relation type not given)
  Spermidine/Putrescine is linked to the complex of potA + potB + potC + potD (relation type not given)
  Maltose/Maltodextrin is linked to gtsA/MYF_01550 [msmX] (relation type not given)
  Galactose oligosaccharide/Cyclomaltodextrin/Maltodextrin is linked to gtsA/MYF_01550 [msmX] (relation type not given)
  Melibiose/Raffinose/Isomaltotriose is linked to gtsA/MYF_01550 [msmX] (relation type not given)
  Mannitol/D-Sorbitol is linked to gtsA/MYF_01550 [msmX] (relation type not given)
  Sucrose/Maltose/alpha,alpha-Trehalose is linked to gtsA/MYF_01550 [msmX] (relation type not given)
  Oligopeptide is linked to the complex of oppF/oppF-2 + oppD/oppD-2 + oppC/oppC-2 + oppB/oppB-2 + MYF_02630 [oppA] (relation type not given)
  Cellobiose is linked to gtsA/MYF_01550 [msmX] (relation type not given)
  alpha-1,5-L-Arabinobiose/alpha-1,5-L-Arabinotriose/alpha-1,5-L-Arabinotetraose is linked to gtsA/MYF_01550 [msmX] (relation type not given)
  Chitobiose is linked to gtsA/MYF_01550 [msmX] (relation type not given)
  D-Glucose/D-Mannose is linked to gtsA/MYF_01550 [msmX] (relation type not given)
  Adenosine/Inosine/Uridine is linked to the complex of MYF_02905 [bmpA] + MYF_02920 [nupC] + MYF_02910 [nupA] + MYF_02915 [nupB] (relation type not given)
  Biotin is linked to the complex of cbiQ + cbiO-1 + cbiO-2 (relation type not given)

Genes
  MYF_01410: phosphonate transport system ATP-binding protein [K02041; EC 7.3.2.2]
  MYF_01415: phosphonate transport system permease protein [K02042]
  MYF_01405: phosphonate transport system substrate-binding protein [K02044]
  MYF_02905: basic membrane protein A and related proteins [K07335]
  gtsA (MYF_01485): multiple sugar transport system ATP-binding protein [K10112; EC 7.5.2.-]
  MYF_01550: multiple sugar transport system ATP-binding protein [K10112; EC 7.5.2.-]
  MYF_00870: putative multiple sugar transport system substrate-binding protein [K10546]
  MYF_00860: putative multiple sugar transport system permease protein [K10547]
  MYF_00865: putative multiple sugar transport system ATP-binding protein [K10548; EC 7.5.2.-]
  oppF (MYF_00935): oligopeptide transport system ATP-binding protein [K10823]
  oppF-2 (MYF_02620): oligopeptide transport system ATP-binding protein [K10823]
  potD (MYF_00725): spermidine/putrescine transport system substrate-binding protein [K11069]
  potC (MYF_00720): spermidine/putrescine transport system permease protein [K11070]
  potB (MYF_00715): spermidine/putrescine transport system permease protein [K11071]
  potA (MYF_00710): spermidine/putrescine transport system ATP-binding protein [K11072; EC 7.6.2.11]
  MYF_02630: oligopeptide transport system substrate-binding protein [K15580]
  oppB (MYF_00920): oligopeptide transport system permease protein [K15581]
  oppB-2 (MYF_02605): oligopeptide transport system permease protein [K15581]
  oppC (MYF_00925): oligopeptide transport system permease protein [K15582]
  oppC-2 (MYF_02610): oligopeptide transport system permease protein [K15582]
  oppD (MYF_00930): oligopeptide transport system ATP-binding protein [K15583]
  oppD-2 (MYF_02615): oligopeptide transport system ATP-binding protein [K15583]
  cbiQ (MYF_01900): energy-coupling factor transport system permease protein [K16785]
  cbiO-1 (MYF_01890): energy-coupling factor transport system ATP-binding protein [K16786; EC 7.-.-.-]
  cbiO-2 (MYF_01895): energy-coupling factor transport system ATP-binding protein [K16787; EC 7.-.-.-]
  MYF_02915: general nucleoside transport system permease protein [K23535]
  MYF_02920: general nucleoside transport system permease protein [K23536]
  MYF_02910: general nucleoside transport system ATP-binding protein [K23537]
